EPHB3
Organism: Bos taurus

Receptors in cell-cell communication lists:
- EFNA4: listed by ConnectomeDB2025; inferred from the human pair; PMID 22568954
- EFNB1: listed by ConnectomeDB2025; inferred from the human pair; PMID 22568954
- EFNB2: listed by ConnectomeDB2025; inferred from the human pair; PMID 22568954, 38426726
- EFNB3: listed by ConnectomeDB2025; inferred from the human pair; PMID 22568954, 38426726